Organism: Brachypodium distachyon
Source: MapMan bin assignment (PLAZA 5.0)

Genes assigned to this bin (2):
- LOC100839664 (double-strand break repair protein MRE11)
- LOC100831252 (double-strand break repair protein MRE11)

MapMan bin: Cell cycle organisation > mitosis and meiosis > meiotic recombination > meiotic double strand break processing > MRE11-RAD50-NBS1 (MRN) complex > component MRE11
Identifier: 13.3.5.3.1.1
Parent bin: Cell cycle organisation > mitosis and meiosis > meiotic recombination > meiotic double strand break processing > MRE11-RAD50-NBS1 (MRN) complex
